# Cationic antimicrobial peptide (CAMP) resistance - Butyrivibrio hungatei
KEGG pathway bhu01503
Organism: Butyrivibrio hungatei (Prokaryotes > Bacteria > Clostridia > Butyrivibrio)
Projected from a reference pathway through KEGG orthologs, so not all of it need apply to this organism.
Class: Human Diseases > Drug resistance: antimicrobial

[Genes]
  bhn_I1365: N-acetylmuramoyl-L-alanine amidase [K01448; EC 3.5.1.28]
  bhn_I2661: trypsin-like serine protease [K04771; EC 3.4.21.107]
  bhn_I0196: serine protease HtrA family [K04771; EC 3.4.21.107]
